Starch and sucrose metabolism - Crocuta crocuta (spotted hyena)
KEGG pathway ccru00500
Organism: Crocuta crocuta (spotted hyena) (Eukaryotes > Animals > Mammals > Carnivora)
Projected from a reference pathway through KEGG orthologs, so not all of it need apply to this organism.
Only part of this genome's gene assignments is listed here.
Class: Metabolism > Carbohydrate metabolism

[Glycogen degradation, glycogen => glucose-6P (module M00855, complete in this genome)]
Step 1: Starch => D-Glucose 1-phosphate. Starch + Orthophosphate <=> Amylose + D-Glucose 1-phosphate (R02111, EC 2.4.1.1). Catalysed by glycogen phosphorylase: PYGM (144227938), PYGB (144228322), PYGL (144229259); glycogen debranching enzyme: AGL (144216628).
Step 2: D-Glucose 1-phosphate <=> D-Glucose 6-phosphate (R08639, EC 5.4.2.2). Catalysed by phosphoglucomutase: PGM1 (144233293).

[Further reactions]
  D-Glucose 1-phosphate => UDP-glucose. UTP + D-Glucose 1-phosphate <=> Diphosphate + UDP-glucose (R00289, EC 2.7.7.9). Catalysed by UTP--glucose-1-phosphate uridylyltransferase: UGP2 (144233477).
  D-Glucose => D-Glucose 6-phosphate. ATP + D-Glucose <=> ADP + D-Glucose 6-phosphate (R00299, EC 2.7.1.1, 2.7.1.2). Catalysed by hexokinase: HK3 (144225957), HK2 (144233386), 144243456, HK1 (144243557); glucokinase: GCK (144232984).
  D-Glucose 6-phosphate => D-Glucose. D-Glucose 6-phosphate + H2O <=> D-Glucose + Orthophosphate (R00303, EC 3.1.3.9). Catalysed by glucose-6-phosphatase: G6PC3 (144217926), G6PC2 (144220760), G6PC1 (144244086).
  alpha,alpha-Trehalose => D-Glucose. alpha,alpha-Trehalose + H2O <=> 2 D-Glucose (R00010, EC 3.2.1.28). Catalysed by alpha,alpha-trehalase: 144242818.
  D-Glucose 6-phosphate <=> D-Fructose 6-phosphate (R00771, EC 5.3.1.9). Catalysed by glucose-6-phosphate isomerase: GPI (144223867).
  D-Glucose 1-phosphate => alpha-D-Glucose 1,6-bisphosphate. 3-Phospho-D-glyceroyl phosphate + D-Glucose 1-phosphate <=> 3-Phospho-D-glycerate + alpha-D-Glucose 1,6-bisphosphate (R01660, EC 2.7.1.106). Catalysed by glucose-1,6-bisphosphate synthase: PGM2L1 (144242745).
  Cellobiose => D-Glucose. Cellobiose + H2O <=> 2 D-Glucose (R00306, EC 3.2.1.21). Catalysed by beta-glucosidase: 144220294.
  Cellodextrin => Cellobiose + D-Glucose. Cellodextrin + (n-2) H2O <=> (n-2) D-Glucose + Cellobiose (R02887, EC 3.2.1.21). Catalysed by beta-glucosidase: 144220294.
  Starch <=> Dextrin + Maltose (R02112, EC 3.2.1.1). Catalysed by alpha-amylase: AMY2B (144216661).
  Maltose => D-Glucose. Maltose + H2O <=> 2 D-Glucose (R00028, EC 3.2.1.20). Catalysed by lysosomal alpha-glucosidase: GAA (144224310).
  Dextrin => D-Glucose. Dextrin + H2O <=> D-Glucose + Dextrin (R01791, EC 3.2.1.10). Catalysed by sucrase-isomaltase: SI (144221710).
  Maltodextrin => Maltose. Maltodextrin + H2O <=> Maltose (R11262, EC 3.2.1.1). Catalysed by alpha-amylase: AMY2B.
  UDP-glucose => D-Glucose 1-phosphate. UDP-glucose + H2O <=> UMP + D-Glucose 1-phosphate (R00287, EC 3.6.1.9). Catalysed by ectonucleotide pyrophosphatase/phosphodiesterase family member 1/3: ENPP1 (144241469), ENPP3 (144241519).
  Sucrose => D-Glucose + D-Fructose. Sucrose + H2O <=> D-Fructose + D-Glucose (R00801, EC 3.2.1.10, 3.2.1.20, 3.2.1.48). Catalysed by sucrase-isomaltase: SI; lysosomal alpha-glucosidase: GAA.
  D-Fructose => D-Fructose 6-phosphate. ATP + D-Fructose <=> ADP + D-Fructose 6-phosphate (R00760, EC 2.7.1.1). Catalysed by hexokinase: HK3, HK2, 144243456, HK1.
  Isomaltose => D-Glucose. Isomaltose + H2O <=> alpha-D-Glucose + D-Glucose (R01718, EC 3.2.1.10). Catalysed by sucrase-isomaltase: SI.
  beta-D-Glucoside => D-Glucose. beta-D-Glucoside + H2O <=> D-Glucose + ROH (R03527, EC 3.2.1.21). Catalysed by beta-glucosidase: 144220294.

[Other genes on the map]
  PGM2 (144227329): phosphoglucomutase / phosphopentomutase [K15779; EC 5.4.2.2, 5.4.2.7]

[Modules complete in this genome]
  Glycogen degradation, glycogen => glucose-6P (M00855)
  Glycogen biosynthesis, glucose-1P => glycogen/starch (M00854)
